iMT1026V3 (YeastsModels): Valine, Leucine, and Isoleucine Metabolism
Organism: Komagataella phaffii GS115
50 reactions and 13 genes.

1. isoleucine transaminase, mitochondrial, EC 2.6.1.42
   2-Oxoglutarate + L-Isoleucine <-> L-Glutamate + (S)-3-Methyl-2-oxopentanoate  (mitochondria)
   Genes: PAS_chr4_0248

2. 3-methyl-2-oxobutanoate dehydrogenase, EC 1.2.4.4
   3 H+ + Thiamine diphosphate + (S)-3-Methyl-2-oxopentanoate -> CO2 + 2-Methyl-1-hydroxybutyl-ThPP  (mitochondria)

3. 3-methyl-2-oxobutanoate dehydrogenase (2-methylpropanoyl-transferring), EC 1.2.4.4
   Lipoamide + 2-Methyl-1-hydroxybutyl-ThPP -> 2 H+ + Thiamine diphosphate + [Dihydrolipoyllysine-residue (2-methylpropanoyl)transferase] S-(2-methylbutanoyl)dihydrolipoyllysine  (mitochondria)

4. (S)-2-methylbutanoyl-CoA:enzyme N6-(dihydrolipoyl)lysine S-(2-methylbutanoyl)transferase, EC 2.3.1.168
   CoA + [Dihydrolipoyllysine-residue (2-methylpropanoyl)transferase] S-(2-methylbutanoyl)dihydrolipoyllysine -> Dihydrolipoamide + (S)-2-Methylbutanoyl-CoA  (mitochondria)

5. (S)-2-methylbutanoyl-CoA:acceptor 2,3-oxidoreductase, EC 1.3.99.2
   NAD+ + (S)-2-Methylbutanoyl-CoA -> H+ + NADH + 2-Methylbut-2-enoyl-CoA  (mitochondria)

6. 2-Methylprop-2-enoyl-CoA (2-Methylbut-2-enoyl-CoA), EC 4.2.1.17
   H2O + 2-Methylbut-2-enoyl-CoA -> (2S,3S)-3-Hydroxy-2-methylbutanoyl-CoA  (mitochondria)

7. 3-hydroxyacyl-CoA dehydrogenase (2-Methylacetoacetyl-CoA), mitochondrial, EC 1.1.1.35
   NAD+ + (2S,3S)-3-Hydroxy-2-methylbutanoyl-CoA <-> H+ + NADH + 2-Methylacetoacetyl-CoA  (mitochondria)

8. acetyl-CoA C-acetyltransferase, mitochondrial, EC 2.3.1.16
   CoA + 2-Methylacetoacetyl-CoA -> Acetyl-CoA + Propanoyl-CoA  (mitochondria)
   Genes: PAS_chr1-4_0304

9. 2-isopropylmalate synthase, mitochondrial, EC 4.1.3.12
   H2O + Acetyl-CoA + 3-Methyl-2-oxobutanoate -> H+ + CoA + 3-Carboxy-3-hydroxy-4-methylpentanoate  (mitochondria)
   Genes: PAS_chr2-1_0415

10. 3-Methyl-2-oxobutanoate:lipoamide oxidoreductase(decarboxylating and acceptor-2-methylpropanoylating), EC 1.2.4.4
   2 H+ + Thiamine diphosphate + 3-Methyl-2-oxobutanoate -> CO2 + 2-Methyl-1-hydroxypropyl-ThPP  (mitochondria)

11. 3-Methyl-2-oxobutanoate:lipoamide oxidoreductase(decarboxylating and acceptor-2-methylpropanoylating), EC 1.2.4.4
   Lipoamide + 2-Methyl-1-hydroxypropyl-ThPP -> H+ + Thiamine diphosphate + [Dihydrolipoyllysine-residue (2-methylpropanoyl)transferase] S-(2-methylpropanoyl)dihydrolipoyllysine  (mitochondria)

12. 3-Methyl-2-oxobutanoate:lipoamide oxidoreductase(decarboxylating and acceptor-2-methylpropanoylating), EC 2.3.1.168
   CoA + [Dihydrolipoyllysine-residue (2-methylpropanoyl)transferase] S-(2-methylpropanoyl)dihydrolipoyllysine -> Dihydrolipoamide + 2-Methylpropanoyl-CoA  (mitochondria)

13. acyl-CoA dehydrogenase (isobutyryl-CoA), mitochondrial, EC 1.3.99.2
   NAD+ + 2-Methylpropanoyl-CoA -> H+ + NADH + 2-Methylprop-2-enoyl-CoA  (mitochondria)

14. 3-hydroxyacyl-CoA dehydratase (3-hydroxyisobutyryl-CoA) (mitochondria), EC 4.2.1.17
   H2O + 2-Methylprop-2-enoyl-CoA -> (S)-3-Hydroxyisobutyryl-CoA  (mitochondria)

15. 3-hydroxyisobutyryl-CoA hydrolase, mitochondrial, EC 3.1.2.4
   H2O + (S)-3-Hydroxyisobutyryl-CoA -> H+ + CoA + (S)-3-Hydroxyisobutyrate  (mitochondria)
   Genes: PAS_chr3_0937

16. 3-hydroxyisobutyrate dehydrogenase, mitochondrial, EC 1.1.1.31
   NAD+ + (S)-3-Hydroxyisobutyrate <-> H+ + NADH + (S)-Methylmalonate semialdehyde  (mitochondria)

17. (S)-Methylmalonate semialdehyde:NAD+ oxidoreductase (CoA-propanoylating), EC 1.2.1.27
   NAD+ + CoA + (S)-Methylmalonate semialdehyde -> CO2 + NADH + Propanoyl-CoA  (mitochondria)
   Genes: PAS_chr4_0470

18. 3-methyl-2-oxobutanoate dehydrogenase, EC 1.2.4.4
   3 H+ + Thiamine diphosphate + 4-Methyl-2-oxopentanoate -> CO2 + 3-Methyl-1-hydroxybutyl-ThPP  (mitochondria)

19. 3-methyl-2-oxobutanoate dehydrogenase, EC 1.2.4.4
   Lipoamide + 3-Methyl-1-hydroxybutyl-ThPP -> 2 H+ + Thiamine diphosphate + [Dihydrolipoyllysine-residue (2-methylpropanoyl)transferase] S-(3-methylbutanoyl)dihydrolipoyllysine  (mitochondria)

20. 3-methylbutanoyl-CoA:enzyme N6-(dihydrolipoyl)lysine S-(3-methylbutanoyl)transferase, EC 2.3.1.168
   CoA + [Dihydrolipoyllysine-residue (2-methylpropanoyl)transferase] S-(3-methylbutanoyl)dihydrolipoyllysine -> Dihydrolipoamide + 3-Methylbutanoyl-CoA  (mitochondria)

21. acyl-CoA dehydrogenase (isovaleryl-CoA), mitochondrial, EC 1.3.99.3
   NAD+ + 3-Methylbutanoyl-CoA -> H+ + NADH + 3-Methylcrotonyl-CoA  (mitochondria)

22. methylcrotonoyl-CoA carboxylase, mitochondrial, EC 6.4.1.4
   ATP + Bicarbonate + 3-Methylcrotonyl-CoA -> H+ + Phosphate + ADP + 3-Methylglutaconyl-CoA  (mitochondria)

23. methylglutaconyl-CoA hydratase (reversible), mitochondrial, EC 4.2.1.18
   H2O + 3-Methylglutaconyl-CoA <-> Hydroxymethylglutaryl-CoA  (mitochondria)

24. hydroxymethylglutaryl-CoA lyase, EC 4.1.3.4
   Hydroxymethylglutaryl-CoA -> Acetyl-CoA + Acetoacetate  (mitochondria)

25. leucine transaminase, mitochondrial, EC 2.6.1.6
   2-Oxoglutarate + L-Leucine <-> L-Glutamate + 4-Methyl-2-oxopentanoate  (mitochondria)
   Genes: PAS_chr4_0248

26. 2-oxo-4-methyl-3-carboxypentanoate decarboxylation, EC 1.1.1.85
   H+ + 3-Carboxy-4-methyl-2-oxopentanoate -> CO2 + 4-Methyl-2-oxopentanoate  (mitochondria)
   Genes: PAS_chr4_0248

27. valine transaminase, mitochondiral, EC 2.6.1.42, 2.6.1.6
   2-Oxoglutarate + L-Valine -> L-Glutamate + 3-Methyl-2-oxobutanoate  (mitochondria)
   Genes: PAS_chr4_0248

28. Dihydroxy-acid dehydratase (2,3-dihydroxy-3-methylpentanoate), EC 4.2.1.9
   (R)-2,3-Dihydroxy-3-methylpentanoate -> H2O + (S)-3-Methyl-2-oxopentanoate  (cytosol) Closed in the default model.

29. isoleucine transaminase, EC 2.6.1.42
   2-Oxoglutarate + L-Isoleucine <-> L-Glutamate + (S)-3-Methyl-2-oxopentanoate  (cytosol)
   Genes: PAS_chr4_0248

30. 3-Methyl-2-oxopentanoate decarboxylase, EC 4.1.1.72
   H+ + (S)-3-Methyl-2-oxopentanoate -> CO2 + 2-Methylbutanal  (cytosol)
   Genes: PAS_chr1-1_0360

31. leucine transaminase, EC 2.6.1.42
   2-Oxoglutarate + L-Leucine <-> L-Glutamate + 4-Methyl-2-oxopentanoate  (cytosol)
   Genes: PAS_chr4_0248

32. valine transaminase, EC 2.6.1.42
   2-Oxoglutarate + L-Valine <-> L-Glutamate + 3-Methyl-2-oxobutanoate  (cytosol)
   Genes: PAS_chr4_0248

33. Valine-pyruvate aminotransferase, EC 2.6.1.6
   Pyruvate + L-Valine <-> L-Alanine + 3-Methyl-2-oxobutanoate  (cytosol)
   Genes: PAS_chr1-4_0579

34. 2-isopropylmalate synthase, EC 2.3.3.13
   H2O + Acetyl-CoA + 3-Methyl-2-oxobutanoate -> H+ + CoA + 3-Carboxy-3-hydroxy-4-methylpentanoate  (cytosol)
   Genes: PAS_chr2-1_0415

35. 2-isopropylmalate hydratase, EC 4.2.1.33
   H2O + 2-Isopropylmaleate <-> 3-Carboxy-3-hydroxy-4-methylpentanoate  (cytosol)
   Genes: PAS_chr2-1_0368

36. 2-Acetolactate pyruvate-lyase (carboxylating), EC 2.2.1.6
   Pyruvate + 2-(alpha-Hydroxyethyl)thiamine diphosphate -> Thiamine diphosphate + (S)-2-Acetolactate  (mitochondria)
   Genes: PAS_chr2-1_0864 or PAS_chr4_0228

37. acetohydroxy acid isomeroreductase, mitochondrial, EC 1.1.1.86
   H+ + NADPH + (S)-2-Acetolactate -> NADP + 2,3-Dihydroxy-3-methylbutanoate  (mitochondria)
   Genes: PAS_chr1-1_0432

38. dihydroxy-acid dehydratase (2,3-dihydroxy-3-methylbutanoate), mitochondrial, EC 4.2.1.9
   2,3-Dihydroxy-3-methylbutanoate -> H2O + 3-Methyl-2-oxobutanoate  (mitochondria)
   Genes: PAS_chr1-4_0458

39. (S)-2-Aceto-2-hydroxybutanoate pyruvate-lyase (carboxylating), EC 2.2.1.6
   2-(alpha-Hydroxyethyl)thiamine diphosphate + 2-Oxobutanoate -> Thiamine diphosphate + (S)-2-Aceto-2-hydroxybutanoate  (mitochondria)
   Genes: PAS_chr2-1_0864 or PAS_chr4_0228

40. (R)-2,3-Dihydroxy-3-methylpentanoate:NADP+ oxidoreductase, EC 1.1.1.86
   (S)-2-Aceto-2-hydroxybutanoate -> (R)-3-Hydroxy-3-methyl-2-oxopentanoate  (mitochondria)
   Genes: PAS_chr1-1_0432

41. (R)-2,3-Dihydroxy-3-methylpentanoate:NADP+ oxidoreductase, EC 1.1.1.86
   H+ + NADPH + (R)-3-Hydroxy-3-methyl-2-oxopentanoate -> NADP + (R)-2,3-Dihydroxy-3-methylpentanoate  (mitochondria)
   Genes: PAS_chr1-1_0432

42. dihydroxy-acid dehydratase (2,3-dihydroxy-3-methylpentanoate), mitochondrial, EC 4.2.1.9
   (R)-2,3-Dihydroxy-3-methylpentanoate -> H2O + (S)-3-Methyl-2-oxopentanoate  (mitochondria)
   Genes: PAS_chr1-4_0458

43. D-citramalate synthase, EC 2.3.1.182
   H2O + Pyruvate + Acetyl-CoA -> H+ + CoA + (R)-2-Methylmalate  (cytosol) Closed in the default model.

44. (R)-2-Methylmalate hydro-lyase, EC 4.2.1.35
   (R)-2-Methylmalate -> H2O + Citraconate  (cytosol)

45. 3-isopropylmalate/(R)-2-methylmalate dehydratase, EC 4.2.1.35
   H2O + Citraconate -> D-erythro-3-Methylmalate  (cytosol)

46. (2R,3S)-3-methylmalate:NAD+ oxidoreductase, EC 1.1.1.85
   NAD+ + D-erythro-3-Methylmalate -> CO2 + NADH + 2-Oxobutanoate  (cytosol)
   Genes: PAS_chr3_0039

47. acetolactate synthase, mitochondrial, EC 2.2.1.6
   H+ + 2 Pyruvate -> CO2 + (S)-2-Acetolactate  (mitochondria)
   Genes: PAS_chr4_0228 and PAS_chr2-1_0864

48. 3-isopropylmalate dehydrogenase, EC 1.1.1.85
   NAD+ + 3-Carboxy-2-hydroxy-4-methylpentanoate -> H+ + NADH + 3-Carboxy-4-methyl-2-oxopentanoate  (cytosol)
   Genes: PAS_chr3_0039

49. 2-Oxo-4-methyl-3-carboxypentanoate decarboxylation, EC 1.1.1.85
   H+ + 3-Carboxy-4-methyl-2-oxopentanoate -> CO2 + 4-Methyl-2-oxopentanoate  (cytosol)
   Genes: PAS_chr4_0248

50. 3-isopropylmalate dehydratase, EC 4.2.1.33
   3-Carboxy-2-hydroxy-4-methylpentanoate <-> H2O + 2-Isopropylmaleate  (cytosol)
   Genes: PAS_chr2-1_0368